Sphingolipid metabolism in Verticillium alfalfae VaMs.102

Class: Lipid metabolism. Proteins placed by automatic annotation (unreviewed entries).

Member: sphingolipid 4-desaturase (EC 1.14.19.17). Genes: VDBG_00624 (C9S6M5)
  an N-acylsphinganine + 2 Fe(II)-[cytochrome b5] + O2 + 2 H(+) = an N-acylsphing-4-enine + 2 Fe(III)-[cytochrome b5] + 2 H2O [RHEA:46544]
Other members. Genes: VDBG_07330 (C9SQU5), VDBG_07644 (C9SRW9), VDBG_09691 (C9SXR6)
